Organism: Chengkuizengella marina. Proteins placed by automatic annotation (unreviewed entries).

Member: preQ1 synthase (EC 1.7.1.13). Genes: queF (ERL59_05545, A0A6N9Q0H6)
  7-aminomethyl-7-carbaguanine + 2 NADP(+) = 7-cyano-7-carbaguanine + 2 NADPH + 3 H(+) [RHEA:13409]
Member: tRNA-guanosine(34) preQ1 transglycosylase (EC 2.4.2.29). Genes: tgt (ERL59_12355, A0A6N9Q4H7)
  7-aminomethyl-7-carbaguanine + guanosine(34) in tRNA = 7-aminomethyl-7-carbaguanosine(34) in tRNA + guanine [RHEA:24104]
Member: S-adenosylmethionine:tRNA ribosyltransferase-isomerase (EC 2.4.99.17). Genes: queA (ERL59_12360, A0A6N9Q4Q0)
  7-aminomethyl-7-carbaguanosine(34) in tRNA + S-adenosyl-L-methionine = epoxyqueuosine(34) in tRNA + adenine + L-methionine + 2 H(+) [RHEA:32155]

Pathway: tRNA-queuosine biosynthesis (trna modification) in Chengkuizengella marina.
